Pathway: Cobalamin transport and metabolism - Mycobacterium kiyosense
KEGG pathway mky04980
Organism: Mycobacterium kiyosense (Prokaryotes > Bacteria > Actinomycetota > Mycobacterium)
Derived from the reference map by orthology, which does not show that the pathway is active here.
Only part of this genome's gene assignments is listed here.
Class: Organismal Systems > Digestive system

## Interactions and regulation (reference wiring, genes placed by orthology)
  IWGMT90018_42630 [MMAB] activates Cob(II)alamin by binding.
  Cobamide coenzyme activates mutB/mutA.

## Genes
  IWGMT90018_26790: 5-methyltetrahydrofolate--homocysteine methyltransferase MetH [K00548; EC 2.1.1.13]
  IWGMT90018_42630: cob(I)yrinic acid a,c-diamide adenosyltransferase [K00798; EC 2.5.1.17]
  mutB (IWGMT90018_34720): putative methylmalonyl-CoA mutase large subunit [K01847; EC 5.4.99.2]
  mutA (IWGMT90018_34730): putative methylmalonyl-CoA mutase small subunit [K01847; EC 5.4.99.2]
